Pathway: mRNA surveillance pathway - Candida dubliniensis
KEGG pathway cdu03015
Organism: Candida dubliniensis (Eukaryotes > Fungi > Ascomycetes > Pichiomycetes)
Derived from the reference map by orthology, which does not show that the pathway is active here.
Class: Genetic Information Processing > Translation

Interactions and regulation (reference wiring, genes placed by orthology)
Key: -> activation, -| inhibition, => induced expression, =| repressed expression, --- binding, -+- dissociation, ..> indirect effect, -/- lost interaction, ... state change.
CD36_07930 [NCBP1] --- CD36_04540 [NCBP2]; CD36_50510 [UPF1]
CD36_83820 [CLP1] --- CD36_62050 [PCF11]
the complex of CD36_52260 [FIP1L1] + CD36_20620 [CPSF3] + CD36_83210 [CPSF2] + CD36_42310 [CPSF1] + CD36_20130 [CPSF4] --- the complex of CD36_10400 [PFS2] + CD36_07030 [WDR82] + CD36_41560 [MPE1] + CD36_33270 [PPP1C]/CD36_31870 [PPP1C]/CD36_64340 [PPP1C] + CD36_28340 [SSU72]
CD36_29340 [NXF] --- CD36_24705 [MTR2]
CD36_70720 [SYMPK] --- the complex of CD36_01690 [CSTF2]/CD36_34390 [CSTF2] + CD36_16930 [CSTF3]
CD36_85120 [MSI] --- CD36_03170 [PABPC]
CD36_19610 [ETF1] --- the complex of CD36_50510 [UPF1] + CD36_18280 [UPF2] + CD36_11150 [UPF3]
the complex of CD36_50510 [UPF1] + CD36_18280 [UPF2] + CD36_11150 [UPF3] --- CD36_23800 [ERF3]
CD36_23800 [ERF3] --- CD36_03170 [PABPC]
CD36_73920 [HBS1] --- CD36_28180 [PELO]

Genes
CD36_07930: transcriptional activator, putative [K12882]
CD36_04540: RNA binding protein, putative [K12883]
CD36_11150: hypothetical protein [K14328]
CD36_05320: ATP-dependent RNA helicase, putative [K13025; EC 5.6.2.7]
CD36_84550: RNA-binding RNA annealing protein, putative [K12881]
CD36_09580: RNA-binding protein, putative [K12881]
CD36_81740: ATP-dependent RNA helicase, putative [K18655; EC 5.6.2.7]
CD36_21950: RNA export factor, putative [K18723]
CD36_29340: mRNA export factor, putative [K14284]
CD36_24705: mRNA transport regulator MTR2 homologue, putative [K14543]
CD36_40290: ATP-dependent RNA helicase, putative [K12812; EC 5.6.2.7]
CD36_51020: PWI domain mRNA processing protein, putative [K13171]
ABD1 (CD36_87590): RNA (guanine-N7-) methyltransferase, putative [K00565; EC 2.1.1.56]
CD36_70460: cytoplasmic RNA-binding protein, putative [K14396]
CD36_23730: cytoplasmic RNA-binding protein, putative [K14396]
PAP1 (CD36_51580): poly(A) polymerase, putative [K14376; EC 2.7.7.19]
CD36_83820: cleavage and polyadenylation factor CFI component, putative [K14399; EC 2.7.1.78]
CD36_62050: mRNA 3' end processing factor, putative [K14400]
CD36_42310: subunit of the mRNA cleavage and polyadenylation factor, putative [K14401]
CD36_83210: subunit of mRNA cleavage and polyadenylation factor, putative [K14402]
CD36_20620: cleavage and polyadenylation factor specificity complex subunit, putative [K14403; EC 3.1.27.-]
CD36_20130: mRNA 3'-end-processing protein, putative [K14404]
CD36_52260: pre-mRNA polyadenylation factor, putative [K14405]
CD36_41560: subunit of CPF (cleavage and polyadenylation factor), putative [K15541]
CD36_10400: hypothetical protein [K15542]
CD36_07030: COMPASS-complex component, putative [K14962]
CD36_33270: serine/threonine-protein phosphatase, putative [K06269; EC 3.1.3.16]
CD36_31870: serine/threonine-protein phosphatase, putative [K06269; EC 3.1.3.16]
CD36_64340: serine/threonine-protein phosphatase, putative [K06269; EC 3.1.3.16]
CD36_28340: RNA polymerase II subunit A C-terminal domain phosphatase, putative [K15544; EC 3.1.3.16]
CD36_01690: cleavage and polyadenylation factor I (CF I) component, putative [K14407]
CD36_34390: RNA Pol II transcript 3' end formation complex subunit, putative [K14407]
CD36_16930: mRNA 3'-end-processing protein, putative [K14408]
CD36_70720: cleavage factor II (CF II) component, putative [K06100]
CD36_85120: cleavage and polyadenylation factor CF I component, putative [K14411]
CD36_03170: ARS consensus binding protein, putative [K13126]
CD36_19610: eukaryotic peptide chain release factor subunit, putative [K03265]
CD36_23800: eukaryotic peptide chain release factor GTP-binding subunit, putative [K03267]
CD36_50510: ATP-dependent RNA helicase, putative [K14326; EC 5.6.2.5, 5.6.2.3]
CD36_18280: nonsense-mediated mrna decay protein, putative [K14327]
CD36_81510: serine/threonine-protein phosphatase type 2A, catalytic subunit, putative [K04382; EC 3.1.3.16]
CD36_86870: protein phosphatase regulatory subunit, putative [K03456]
CD36_16450: cell division control protein 55, putative [K04354]
CD36_20780: serine/threonine-protein phosphatase B-type regulatory subunit, putative [K11584]
CD36_73920: GTP binding protein, putative [K14416]
CD36_28180: RNA-binding protein required for meiotic cell division, putative [K06965]
